AGORA2 Trueperella pyogenes MS249: Galactose metabolism
Organism: Trueperella pyogenes MS249
5 reactions and 4 genes.

- H2O + Lactose => D-Galactose + D-glucose in the cytosol. b-galactosidase (EC 3.2.1.23), encoded by (g.215043.CDS.1517 or g.215043.CDS.797) or (g.215043.CDS.797 or g.215043.CDS.1517). MetaNetX MNXR93705.
- ATP + D-Galactose => ADP + D-galactopyranose 1-phosphate + H+ in the cytosol. Galactokinase (EC 2.7.1.6), encoded by g.215043.CDS.1788. MetaNetX MNXR32659.
- D-galactopyranose 1-phosphate + UDPglucose <=> D-Glucose 1-phosphate + UDP-D-galactose(2-) in the cytosol. UDPglucose-Hexose-1-Phosphate Uridylyltransferase (EC 2.7.7.12), no gene assigned. KEGG R00955; MetaNetX MNXR105090.
- D-Glucose 1-phosphate + H+ + UTP <=> Diphosphate + UDPglucose in the cytosol. UTP-Glucose-1-Phosphate Uridylyltransferase (EC 2.7.7.9), no gene assigned. MetaNetX MNXR69105.
- UDPglucose <=> UDP-D-galactose(2-) in the cytosol. UDPglucose 4-Epimerase (EC 5.1.3.2), encoded by g.215043.CDS.556. KEGG R00291; MetaNetX MNXR105057.

Genes: g.215043.CDS.1788, g.215043.CDS.1517, g.215043.CDS.797, g.215043.CDS.556